Secondary metabolism > phenolics > flavonoid biosynthesis > flavanones > chalcone isomerase
Vanilla planifolia, MapMan bin assignment (PLAZA 5.0)

Identifier: 9.2.2.3.1
Parent bin: Secondary metabolism > phenolics > flavonoid biosynthesis > flavanones

Genes assigned to this bin (2):
- HPP92_021163
- HPP92_015591
